Organism: Glycine max
Source: MapMan bin assignment (MapMan store resource 533)

Ribosome biogenesis (651):
LOC100800809, LOC102664796, LOC100784543, LOC100527680, LOC100788996, glyma.09g110800, LOC100527642, LOC100787234, LOC100819142, glyma.04g183900, LOC100499920, LOC100813170, LOC100305671, LOC100819697, LOC100781302, LOC100306357, LOC100775472, LOC100778940, LOC100800955, LOC100305484, LOC100818497, LOC100794875, LOC100786189, glyma.10g258500, LOC100818410,
LOC100527579, LOC100305936, LOC100500179, LOC100499946, LOC100527325, glyma.19g087700, LOC100798821, glyma.11g032800, LOC100819731, LOC100785402, LOC100500079, LOC100814599, LOC100527424, LOC100817428, LOC100805013, LOC100789419, LOC100780381, LOC100808747, LOC100801408, glyma.u024000, LOC100499746, LOC100794937, LOC100804765, LOC100815571, LOC100803210,
LOC100527385, LOC100813838, LOC100527796, LOC100813522, LOC100802185, LOC100500331, LOC100305645, LOC100775499, LOC100306699, LOC100793149, LOC100812311, LOC100305706, LOC100499952, LOC100527911, LOC100776399, LOC100789137, glyma.16g208500, LOC100802137, LOC102669841, LOC100815506, LOC100800228, LOC100796844, LOC100818289, LOC100499884, LOC100499931,
LOC100777379, LOC100817094, LOC100813909, LOC100790163, LOC100791195, LOC100790098, LOC100820352, LOC100788649, LOC100305687, LOC100801539, LOC100818525, LOC100814010, LOC100305777, LOC100305798, LOC100786901, LOC100781822, LOC100775314, LOC100785807, LOC100794686, LOC100799973, LOC100786692, glyma.18g236200, LOC100804060, LOC100803186, LOC100817724,
LOC100791823, LOC106797809, LOC100499758, LOC100808790, LOC100799823, LOC100781879, LOC100785915, LOC100790908, LOC100785591, LOC100792317, LOC100813342, LOC100306226, LOC100527516, LOC100527125, LOC100306335, glyma.u011900, LOC100779071, LOC100796135, LOC100811336, LOC100803648, LOC100797960, LOC100500189, LOC100799026, LOC102660668, LOC100795311,
LOC100789867, LOC100778137, LOC100499781, LOC100781750, glyma.18g029200, LOC100306305, LOC548014, LOC100789561, glyma.03g234900, LOC100500145, LOC100788381, LOC100811498, LOC100306301, LOC100808592, glyma.20g203300, LOC100786559, LOC100811859, glyma.08g272900, glyma.16g098600, LOC100797494, LOC100797607, glyma.15g195900, LOC547645, LOC100527293, LOC100798516,
LOC100804223, LOC100500093, LOC100499761, LOC100810569, LOC100499978, glyma.06g113700, glyma.03g254200, LOC100817491, LOC100797625, LOC100499883, LOC100306318, LOC100793982, LOC100817306, LOC100811431, LOC100798912, LOC100818200, LOC100793271, LOC100799156, LOC100500000, glyma.05g088900, LOC100500445, LOC100792949, LOC100306376, LOC100814677, LOC100305568,
LOC100808497, LOC100784721, LOC100500011, LOC100810310, glyma.12g138700, LOC100778013, glyma.19g073000, LOC100785356, LOC100305462, LOC100820144, LOC100798324, LOC100804076, LOC100806023, LOC100306077, LOC100791682, LOC100500017, LOC100305997, LOC548053, LOC100785061, LOC100305661, glyma.05g038000, LOC102661630, LOC100789845, LOC100500171, LOC100819707,
LOC100305663, LOC100801450, LOC100795420, LOC100499784, LOC100812671, LOC100791227, LOC100782389, glyma.09g108500, LOC100813093, LOC100499723, LOC100776641, LOC100792606, glyma.08g337800, LOC100305583, glyma.u021200, LOC100815996, LOC100812132, LOC100306064, glyma.16g055600, LOC100306365, LOC100776345, glyma.19g089300, LOC100801792, LOC100500684, LOC100811654,
LOC100810086, glyma.20g183000, LOC100798230, LOC100306474, LOC100797887, glyma.13g178600, LOC100819036, LOC100775776, LOC100527300, LOC100778205, LOC100806066, LOC100785331, LOC100811636, LOC100812386, LOC100778780, LOC100527854, glyma.09g108900, LOC100527007, LOC100806784, LOC100775513, LOC100784706, LOC100812117, LOC100806820, LOC100500013, LOC100819067,
LOC100813340, glyma.01g068500, LOC100784865, LOC100791962, LOC100778713, LOC100500094, LOC100791968, LOC100499912, LOC100499737, LOC100499875, LOC100527860, LOC100527275, LOC100786575, LOC100499657, LOC100802524, glyma.11g115400, LOC100305544, LOC100499665, LOC100500087, LOC100814656, LOC100499742, LOC100787986, LOC100527754, LOC100802777, LOC100306401,
LOC100499910, LOC100818263, LOC100499680, LOC100777482, LOC100776662, RPS11, LOC100306120, LOC100805318, LOC100779148, LOC100817971, LOC100799485, LOC100791194, LOC100797857, LOC100810835, LOC100796712, LOC100779884, LOC100802940, glyma.17g179900, LOC100802918, LOC100499789, LOC100797199, LOC100305898, LOC100815850, glyma.14g138900, LOC100813273,
LOC100795045, LOC100793676, LOC100805868, LOC100817753, LOC100818819, glyma.19g105800, LOC100800747, LOC100806030, glyma.19g057600, LOC100306052, LOC100809096, LOC100790071, LOC100500112, LOC100786325, LOC100499673, LOC100796965, glyma.14g065100, LOC100787561, LOC100785073, LOC100789443, LOC100527895, LOC100816020, LOC100779929, LOC100499863, LOC100776352,
LOC100776136, LOC100786733, LOC100794110, LOC100800352, LOC100305473, LOC100789776, LOC100806260, LOC100786384, LOC100805519, glyma.17g055800, RPL2, LOC100803623, LOC547868, glyma.06g207400, LOC100820428, LOC100810517, LOC100796037, LOC100780706, LOC100527246, LOC100809054, glyma.06g247900, LOC100781114, LOC100797399, LOC547816, LOC100787077,
LOC100305629, LOC100782432, LOC100306473, LOC100527036, LOC100809343, glyma.04g211900, LOC100499852, LOC100306503, LOC100790570, glyma.02g191200, LOC100793629, glyma.01g104900, LOC100798946, LOC100306058, LOC100526979, glyma.18g029100, LOC100800291, LOC100306624, LOC100499862, LOC100500164, LOC100802669, LOC100778077, glyma.16g148400, LOC100788981, glyma.u010600,
glyma.03g055500, glyma.08g307700, LOC100499800, LOC100800463, LOC100818392, glyma.07g219500, LOC100810611, glyma.15g102600, glyma.10g187200, LOC100810500, LOC100791506, LOC100782333, LOC100785191, LOC100788626, RPS6, glyma.u012000, LOC100810701, LOC100818682, LOC100305489, LOC100800784, LOC100803810, LOC100499921, LOC100499715, LOC100777933, LOC100801198,
LOC100779764, LOC100305682, LOC100794821, LOC100802650, LOC100499714, LOC100782398, LOC100785758, LOC100306264, LOC100775810, LOC100783244, LOC100801671, LOC100797218, LOC100794470, LOC100306626, glyma.01g140100, LOC100500064, LOC100780739, LOC100779287, LOC100817746, LOC100783709, LOC100803556, LOC100789690, LOC100305488, LOC100816732, glyma.06g038800,
LOC100500108, LOC100803239, LOC100817627, LOC100306262, LOC100810108, LOC100784830, LOC100797105, LOC100794797, LOC100799283, LOC100782821, glyma.10g080100, LOC100792174, glyma.16g036200, LOC100816536, LOC100796328, LOC100819391, LOC100500022, LOC100775705, LOC100306566, LOC100808705, LOC100795086, LOC100305677, LOC100779362, LOC100796851, LOC100817659,
LOC100499766, LOC100781093, LOC100500043, LOC100778548, LOC100792186, LOC100499937, LOC100795220, LOC100785534, LOC100779794, glyma.17g081100, LOC100793713, LOC100784654, LOC100811085, glyma.14g030000, glyma.17g147100, LOC100527779, LOC100798674, LOC100814566, LOC100814276, LOC100785714, LOC100789712, LOC100775257, glyma.13g288900, LOC100777196, LOC100792488,
LOC100500073, LOC100791767, LOC100788688, LOC100526905, LOC100791657, LOC100499772, LOC100812921, LOC100306279, LOC100806355, LOC100778285, glyma.u040100, glyma.20g085400, LOC100819132, LOC100795041, LOC100787764, LOC100500446, LOC100500467, LOC100780604, LOC100798597, LOC100795507, glyma.14g210800, LOC100814855, LOC100803006, LOC100789948, glyma.15g143200,
LOC100796694, LOC100500186, LOC100805957, LOC100788055, LOC100499804, LOC100782898, LOC100812699, LOC100306009, LOC100800781, LOC100305817, LOC100499889, LOC100499979, glyma.07g177700, LOC100779956, LOC100817943, LOC100306596, LOC100306000, LOC100792206, LOC100305550, LOC100499850, LOC100805469, LOC100790726, glyma.03g050900, LOC100792985, LOC100804776,
LOC100499707, glyma.03g049900, LOC100499963, LOC100805612, LOC100527698, LOC100786132, LOC100817888, LOC100797787, glyma.03g090700, LOC100816734, LOC100789490, LOC100306361, LOC100793853, LOC100777189, LOC100795581, LOC100807160, RPL37, glyma.20g073900, LOC100500005, LOC100500046, LOC100499935, LOC100786818, LOC100306646, LOC100819636, LOC100785698,
LOC100305619, glyma.16g080300, LOC100785668, LOC100806786, LOC100819609, LOC102663906, LOC100800815, LOC100797745, LOC100816874, LOC100794617, LOC100818579, LOC100796438, LOC100808046, LOC100806692, LOC100807176, RPS13, LOC100792324, LOC102662801, LOC100785976, LOC100780867, glyma.19g076900, LOC100808580, LOC100784007, LOC100801194, LOC100782902,
LOC100793564, LOC100306153, LOC100787024, LOC100809899, LOC100799024, LOC100527190, LOC100776354, LOC100305707, LOC100798087, LOC100818880, LOC100527632, LOC100800969, LOC100775301, LOC100784140, LOC100818730, LOC100811720, LOC100797497, LOC100779633, LOC100305556, LOC100818292, LOC100784958, LOC100798373, LOC100798311, LOC100527838, LOC100305587,
LOC100784101, LOC100807649, LOC100810082, LOC100305958, LOC100803850, LOC100527501, LOC100499685, LOC100499846, LOC100527681, LOC100802667, LOC100499757, LOC100817523, LOC100791687, LOC100802235, LOC100779446, LOC100805669, LOC100810363, LOC100813255, LOC100778113, LOC100305912, LOC100527664, LOC100784033, LOC100777602, LOC100499882, LOC100798197,
LOC100784649, LOC100527647, glyma.08g270100, glyma.13g070600, LOC100800507, LOC100801741, LOC100796317, LOC100781028, LOC100499720, LOC100777391, LOC100527725, LOC100306174, LOC100819000, LOC100783829, LOC100499810, LOC100786828, LOC100777028, LOC100795924, LOC100776157, LOC100786299, LOC102668105, LOC100818236, LOC100306213, LOC100782798, LOC100784307,
LOC100798254

Aminoacyl-tRNA synthetase activities (90):
ARGS, glyma.03g114400, glyma.07g201400, glyma.09g110400, glyma.10g102900, glyma.12g027800, glyma.13g023900, glyma.16g091000, glyma.17g010800, glyma.18g104200, glyma.18g298400, LOC100776622, LOC100777060, LOC100777447, LOC100777684, LOC100777795, LOC100777971, LOC100779145, LOC100779769, LOC100780314, LOC100780447, LOC100780893, LOC100781232, LOC100781350, LOC100781674,
LOC100782067, LOC100783252, LOC100784904, LOC100785660, LOC100786433, LOC100786507, LOC100786700, LOC100787194, LOC100787363, LOC100787365, LOC100787720, LOC100787983, LOC100788013, LOC100788164, LOC100788271, LOC100788288, LOC100789811, LOC100790605, LOC100791298, LOC100791830, LOC100792325, LOC100793186, LOC100794638, LOC100794763, LOC100795726,
LOC100796303, LOC100796860, LOC100798111, LOC100798713, LOC100800893, LOC100801732, LOC100802879, LOC100803308, LOC100803506, LOC100804064, LOC100804709, LOC100805249, LOC100806082, LOC100806939, LOC100809106, LOC100809150, LOC100809292, LOC100809535, LOC100809656, LOC100809851, LOC100809861, LOC100810476, LOC100810730, LOC100811577, LOC100812332,
LOC100812345, LOC100812453, LOC100812652, LOC100812830, LOC100812875, LOC100813016, LOC100813162, LOC100814644, LOC100815508, LOC100816763, LOC100817906, LOC100818412, LOC100818869, LOC100819533, LOC102659901

Translation initiation (122):
- LOC100306129 (uncharacterized LOC100306129)
- LOC100306445 (CSN8/PSMD8/EIF3K domain-containing protein)
- LOC100499636 (eukaryotic translation initiation factor 4E)
- LOC100499676 (translation factor SUI1-like protein)
- LOC100499744 (uncharacterized LOC100499744)
- LOC100499799 (eukaryotic translation initiation factor)
- LOC100499833 (protein translation factor SUI1 homolog 1)
- LOC100499886 (translation factor SUI1-like superfamily protein)
- LOC100775181 (eukaryotic translation initiation factor 3 subunit J)
- LOC100775223 (eukaryotic translation initiation factor 3 subunit F)
- LOC100775688 (eukaryotic translation initiation factor 2 subunit beta)
- LOC100775998 (probable translation initiation factor eIF-2B subunit delta)
- LOC100776807 (eukaryotic translation initiation factor 3 subunit G)
- LOC100777129 (eukaryotic translation initiation factor 1A)
- LOC100777628 (eukaryotic initiation factor 4A-10)
- LOC100777906 (eukaryotic translation initiation factor 5)
- LOC100778073 (translation initiation factor IF2/IF5)
- LOC100778545 (translation initiation factor eIF-2B subunit beta)
- LOC100778711 (translation initiation factor eIF-2B subunit delta)
- LOC100778879 (polyadenylate-binding protein 8)
- LOC100779547 (polyadenylate-binding protein 7)
- LOC100779711 (eukaryotic translation initiation factor 3 subunit B)
- LOC100779751 (eukaryotic translation initiation factor 3 subunit C)
- LOC100780329 (polyadenylate-binding protein 2)
- LOC100780715 (eukaryotic translation initiation factor 1A)
- LOC100780794 (eukaryotic translation initiation factor 1A)
- LOC100781100 (eukaryotic translation initiation factor 3 subunit I)
- LOC100781275 (eukaryotic translation initiation factor)
- LOC100781892 (eukaryotic translation initiation factor 4E)
- LOC100781967 (eukaryotic translation initiation factor 3 subunit C)
- LOC100782537 (basic leucine zipper and W2 domain-containing protein 2)
- LOC100782598 (eukaryotic translation initiation factor 3 subunit A)
- LOC100783163 (polyadenylate-binding protein 3)
- LOC100783346 (translation initiation factor eIF-2B subunit gamma)
- LOC100783618 (eukaryotic translation initiation factor 2 subunit beta)
- LOC100783973 (eukaryotic translation initiation factor 3 subunit J)
- LOC100784099 (eukaryotic translation initiation factor 2 subunit 3-like)
- LOC100784238 (eukaryotic translation initiation factor 4B2)
- LOC100784390 (protein translation factor SUI1 homolog)
- LOC100784442 (polyadenylate-binding protein 2)
- LOC100784894 (translation initiation factor eIF-2B subunit epsilon)
- LOC100785938 (translation initiation factor eIF-2B subunit delta)
- LOC100786194 (eukaryotic translation initiation factor 3 subunit M-like)
- LOC100786533 (eukaryotic translation initiation factor 3 subunit L)
- LOC100786716 (eukaryotic translation initiation factor 3 subunit F-like)
- LOC100786735 (eukaryotic initiation factor 4A-15-like)
- LOC100787664 (protein translation factor SUI1 homolog 2)
- LOC100788156 (protein translation factor SUI1 homolog 1)
- LOC100788218 (eukaryotic initiation factor 4A-15)
- LOC100788418 (eukaryotic translation initiation factor 3 subunit E)
- LOC100788645 (eukaryotic translation initiation factor 3 subunit M-like)
- LOC100788809 (translation initiation factor eIF-2B subunit epsilon)
- LOC100789296 (eukaryotic translation initiation factor)
- LOC100789838 (basic leucine zipper and W2 domain-containing protein 2-like)
- LOC100789856 (protein ILITYHIA)
- LOC100790090 (eukaryotic initiation factor 4A-2)
- LOC100790412 (ABC transporter F family member 3)
- LOC100790680 (eukaryotic translation initiation factor 4G)
- LOC100790913 (eukaryotic translation initiation factor 3 subunit F)
- LOC100791423 (protein translation factor SUI1 homolog 2)
- LOC100791863 (protein translation factor SUI1 homolog 1)
- LOC100792481 (eukaryotic translation initiation factor 5)
- LOC100793288 (eukaryotic translation initiation factor 4E-1)
- LOC100793485 (eukaryotic translation initiation factor 3 subunit I)
- LOC100795256 (translation initiation factor eIF-2B subunit delta)
- LOC100795273 (eukaryotic translation initiation factor 3 subunit H-like)
- LOC100796346 (eukaryotic translation initiation factor 5)
- LOC100796565 (eukaryotic translation initiation factor 5)
- LOC100796636 (eukaryotic translation initiation factor 4G)
- LOC100797748 (eukaryotic translation initiation factor 3 subunit E)
- LOC100797996 (eIF-2-alpha kinase GCN2)
- LOC100798129 (eukaryotic translation initiation factor 4B3)
- LOC100798562 (eukaryotic translation initiation factor 4G)
- LOC100798828 (polyadenylate-binding protein 7)
- LOC100798998 (polyadenylate-binding protein 3)
- LOC100799015 (translation initiation factor eIF-2B subunit alpha)
- LOC100799386 (polyadenylate-binding protein 8)
- LOC100799460 (translation initiation factor eIF-2B subunit gamma)
- LOC100799613 (eukaryotic translation initiation factor 3 subunit D)
- LOC100800438 (eukaryotic translation initiation factor)
- LOC100801044 (translation initiation factor eIF-2B subunit beta)
- LOC100802805 (eukaryotic translation initiation factor 3 subunit D)
- LOC100803366 (eukaryotic translation initiation factor 4B2)
- LOC100803796 (eukaryotic translation initiation factor 3 subunit A)
- LOC100804671 (polyadenylate-binding protein 7)
- LOC100804691 (eukaryotic translation initiation factor 3 subunit L)
- LOC100805203 (eukaryotic translation initiation factor 3 subunit C)
- LOC100805852 (eukaryotic translation initiation factor 2 subunit gamma)
- LOC100805950 (eukaryotic translation initiation factor 2 subunit alpha homolog)
- LOC100806638 (eukaryotic initiation factor 4A-11)
- LOC100807057 (polyadenylate-binding protein 7)
- LOC100807877 (translation initiation factor eIF-2B subunit beta)
- LOC100808764 (translation initiation factor eIF-2B subunit alpha)
- LOC100808877 (polyadenylate-binding protein 2)
- LOC100809395 (eukaryotic initiation factor 4A-10)
- LOC100809546 (eukaryotic translation initiation factor 3 subunit K)
- LOC100809918 (eukaryotic initiation factor 4A-10)
- LOC100810278 (eukaryotic translation initiation factor 2A)
- LOC100811263 (eukaryotic translation initiation factor 3 subunit M)
- LOC100811385 (polyadenylate-binding protein 2)
- LOC100811589 (eukaryotic translation initiation factor 2A)
- LOC100811797 (eukaryotic translation initiation factor 3 subunit F-like)
- LOC100811808 (protein ILITYHIA)
- LOC100813735 (polyadenylate-binding protein 2)
- LOC100814297 (eukaryotic translation initiation factor 3 subunit H)
- LOC100814640 (eukaryotic translation initiation factor 5B)
- LOC100814875 (eukaryotic translation initiation factor 5B)
- LOC100815696 (eukaryotic translation initiation factor 2 subunit alpha-like)
- LOC100816500 (eukaryotic translation initiation factor)
- LOC100817394 (eukaryotic translation initiation factor 3 subunit B)
- LOC100817453 (putative eukaryotic translation initiation factor 4E)
- LOC100817948 (eukaryotic initiation factor 4A-10)
- LOC100818207 (eukaryotic translation initiation factor 1A)
- LOC100818725 (eukaryotic translation initiation factor 3 subunit G)
- LOC100818977 (translation initiation factor eIF-2B subunit delta)
- LOC100819084 (eukaryotic translation initiation factor 4G)
- LOC100819486 (eukaryotic translation initiation factor 3 subunit I)
- LOC100820014 (eukaryotic translation initiation factor 4B3)
- LOC102669842 (translation initiation factor eIF-2B subunit alpha)
- LOC110991261 (DEXDc domain-containing protein)
- LOC112999960 (eukaryotic initiation factor 4A-15)
- LOC547980 (ABC transporter-like protein)

Translation elongation (50):
- EF1BGAMMA2 (elongation factor 1-gamma-like)
- ELF1B (elongation factor 1-beta)
- LOC100807009 (diphthine--ammonia ligase)
- EIF5A (eukaryotic translation initiation factor 5A)
- LOC100795287 (uncharacterized LOC100795287)
- LOC100785429 (elongation factor 1-alpha)
- LOC100814856 (DPH4 homolog)
- LOC100800968 (poly [ADP-ribose] polymerase 1)
- glyma.09g063800
- EF1BGAMMA4 (elongation factor 1-gamma)
- LOC100807572 (elongation factor 1-alpha-like)
- glyma.18g192700
- LOC100790826 (elongation factor 2)
- LOC100306132 (uncharacterized LOC100306132)
- LOC100811574 (diphthine methyltransferase homolog)
- LOC100797738 (probable LRR receptor-like serine/threonine-protein kinase At2g24230)
- EF1BGAMMA3 (EF1Bgamma class glutathione S-transferase)
- LOC100816855 (elongation factor 1-beta 2)
- LOC100803883 (diphthine methyltransferase homolog)
- LOC100787828 (diphthine methyltransferase homolog)
- EF4 (elongation factor 1-alpha)
- LOC100807300 (uncharacterized LOC100807300)
- TEFS1 (Elongation factor 1-alpha)
- LOC100499632 (eukaryotic translation initiation factor 5A3)
- EF1BGAMMA1 (elongation factor 1-gamma-like)
- LOC100797181 (2-(3-amino-3-carboxypropyl)histidine synthase subunit 1)
- glyma.13g365100
- LOC100813820 (uncharacterized LOC100813820)
- glyma.18g192600
- LOC100815364 (deoxyhypusine hydroxylase)
- LOC100787586 (probable diphthine methyl ester synthase)
- glyma.u010700
- LOC100776330 (elongation factor 1-alpha-like)
- LOC100777627 (elongation factor 1-delta)
- glyma.12g141300
- LOC100784092 (probable diphthine methyl ester synthase)
- LOC113001159 (eukaryotic translation initiation factor 5A)
- LOC100803862 (eukaryotic translation initiation factor 5A-2)
- LOC100788357 (elongation factor 2)
- LOC100499878 (elongation factor 1-delta 2-like)
- LOC100305453 (deoxyhypusine synthase)
- LOC100804251 (elongation factor 2)
- LOC100305991 (eukaryotic translation initiation factor 5A-1)
- LOC100801611 (elongation factor 1-alpha)
- LOC100808845 (2-(3-amino-3-carboxypropyl)histidine synthase subunit 2)
- LOC100820467 (eukaryotic translation initiation factor 5A-2)
- LOC100818051 (uncharacterized LOC100818051)
- LOC100818417 (2-(3-amino-3-carboxypropyl)histidine synthase subunit 1)
- LOC100816612 (uncharacterized LOC100816612)
- LOC100305510 (uncharacterized LOC100305510)

Translation termination (1):
LOC100797423

Organelle machinery (369):
afr34300.1, afr34301.1, afr34304.1, afr34307.1, afr34319.1, afr34323.1, afr34324.1, FUSA1, FUSA2, glyma.01g075400, glyma.01g153400, glyma.02g002400, glyma.02g149400, glyma.03g153900, glyma.05g001300, glyma.05g081000, glyma.05g091900, glyma.05g094200, glyma.06g081400, glyma.06g245600, glyma.07g002400, glyma.07g044000, glyma.07g149000, glyma.10g026900, glyma.10g080600,
glyma.10g136000, glyma.10g273900, glyma.11g211600, glyma.12g232100, glyma.12g232200, glyma.13g000900, glyma.13g155300, glyma.13g155500, glyma.13g274200, glyma.15g102200, glyma.15g157200, glyma.15g238900, glyma.15g239000, glyma.16g088900, glyma.17g124200, glyma.17g124500, glyma.17g178000, glyma.17g185500, glyma.17g192300, glyma.18g116100, glyma.18g154300, glyma.18g193100, glyma.18g300000, glyma.19g080000, glyma.19g220700,
glyma.20g051800, glyma.u009000, glyma.u009100, glyma.u011000, glyma.u016100, glyma.u020500, INFA, LOC100305469, LOC100305490, LOC100305504, LOC100305559, LOC100305569, LOC100305608, LOC100305630, LOC100305649, LOC100305721, LOC100305741, LOC100305861, LOC100305917, LOC100305975, LOC100305981, LOC100306051, LOC100306156, LOC100306183, LOC100306266,
LOC100306274, LOC100306286, LOC100306308, LOC100306361, LOC100306392, LOC100306418, LOC100306424, LOC100306481, LOC100306511, LOC100306622, LOC100306633, LOC100306643, LOC100306657, LOC100306695, LOC100306710, LOC100499656, LOC100499659, LOC100499760, LOC100499790, LOC100499816, LOC100499836, LOC100499851, LOC100499861, LOC100499902, LOC100499959,
LOC100499962, LOC100500009, LOC100500072, LOC100500099, LOC100500109, LOC100500188, LOC100500208, LOC100500279, LOC100500328, LOC100500355, LOC100500390, LOC100500408, LOC100500424, LOC100500426, LOC100500433, LOC100500532, LOC100500533, LOC100526907, LOC100526952, LOC100526953, LOC100527012, LOC100527016, LOC100527021, LOC100527134, LOC100527168,
LOC100527214, LOC100527226, LOC100527233, LOC100527264, LOC100527286, LOC100527321, LOC100527387, LOC100527495, LOC100527799, LOC100527812, LOC100527927, LOC100775333, LOC100775460, LOC100775496, LOC100775574, LOC100775975, LOC100776061, LOC100776891, LOC100777225, LOC100777329, LOC100777605, LOC100778112, LOC100778384, LOC100778569, LOC100778582,
LOC100778721, LOC100778783, LOC100778924, LOC100779016, LOC100779285, LOC100779313, LOC100779839, LOC100779891, LOC100780245, LOC100780480, LOC100780734, LOC100780900, LOC100780944, LOC100780994, LOC100781314, LOC100781573, LOC100781947, LOC100782150, LOC100782305, LOC100782387, LOC100782419, LOC100782488, LOC100783046, LOC100783058, LOC100783400,
LOC100783567, LOC100784201, LOC100784292, LOC100784358, LOC100784587, LOC100784680, LOC100784915, LOC100785280, LOC100785615, LOC100786080, LOC100786192, LOC100786212, LOC100786442, LOC100787105, LOC100787277, LOC100787337, LOC100787612, LOC100788481, LOC100788607, LOC100788686, LOC100788834, LOC100788973, LOC100789205, LOC100789248, LOC100789294,
LOC100789663, LOC100790007, LOC100790222, LOC100790380, LOC100790572, LOC100790626, LOC100790810, LOC100790957, LOC100791411, LOC100791600, LOC100791748, LOC100792186, LOC100792247, LOC100792418, LOC100792566, LOC100793100, LOC100793641, LOC100793854, LOC100794017, LOC100794144, LOC100794289, LOC100794355, LOC100794499, LOC100794560, LOC100795096,
LOC100795152, LOC100796145, LOC100796596, LOC100796918, LOC100797166, LOC100797241, LOC100797427, LOC100797694, LOC100798000, LOC100798825, LOC100798832, LOC100799648, LOC100799712, LOC100799927, LOC100800084, LOC100800193, LOC100800404, LOC100800412, LOC100800454, LOC100800532, LOC100801130, LOC100801145, LOC100801236, LOC100801257, LOC100801616,
LOC100801862, LOC100801933, LOC100801934, LOC100802392, LOC100802599, LOC100802895, LOC100802973, LOC100803243, LOC100803292, LOC100803327, LOC100803701, LOC100803949, LOC100804069, LOC100804238, LOC100804262, LOC100804285, LOC100804320, LOC100804582, LOC100805037, LOC100805197, LOC100805208, LOC100805298, LOC100805422, LOC100805664, LOC100805709,
LOC100805806, LOC100805847, LOC100805960, LOC100805978, LOC100806735, LOC100806854, LOC100806905, LOC100807270, LOC100808101, LOC100808311, LOC100808433, LOC100808549, LOC100808892, LOC100809143, LOC100809322, LOC100809432, LOC100809877, LOC100809897, LOC100809931, LOC100810101, LOC100810511, LOC100810728, LOC100810898, LOC100811038, LOC100811097,
LOC100811197, LOC100811303, LOC100811697, LOC100812176, LOC100812407, LOC100812464, LOC100812583, LOC100812847, LOC100813121, LOC100813371, LOC100813455, LOC100813518, LOC100814232, LOC100814450, LOC100814905, LOC100815200, LOC100815857, LOC100816926, LOC100816970, LOC100817240, LOC100817304, LOC100817864, LOC100818301, LOC100818667, LOC100818840,
LOC100818896, LOC100819124, LOC100819312, LOC100819606, LOC100819808, LOC100820232, LOC100820545, LOC100820548, LOC100820559, LOC100820600, LOC102661132, LOC102663308, LOC102667101, LOC102667246, LOC102667962, LOC102669664, LOC112998158, LOC113001441, LOC121172637, LOC547945, p07134, p07135, p18663, q2pmm3, q2pmm4,
rpl14, rpl16, rpl20, rpl32, rpl33, rpl36, rps11, rps14, rps15, rps16, rps18, rps19, rps2, rps3, rps4, rps8, RSP13, TUFA, TUFB1

MapMan bin: Protein biosynthesis
Identifier: 17
Child terms with annotated genes: Protein biosynthesis > ribosome biogenesis (651); Protein biosynthesis > aminoacyl-tRNA synthetase activities (90); Protein biosynthesis > translation initiation (122); Protein biosynthesis > translation elongation (50); Protein biosynthesis > translation termination (1); Protein biosynthesis > organelle machinery (369)
